# Phenylalanine metabolism - Telopea speciosissima (New South Wales waratah)
KEGG pathway tss00360
Organism: Telopea speciosissima (New South Wales waratah) (Eukaryotes > Plants > Eudicots > Protea family)
Derived from the reference map by orthology, which does not show that the pathway is active here.
Class: Metabolism > Amino acid metabolism

Reactions
* 5-Carboxy-2-pentenoyl-CoA => (3S)-3-Hydroxyadipyl-CoA. 5-Carboxy-2-pentenoyl-CoA + H2O <=> (3S)-3-Hydroxyadipyl-CoA (R06942, EC 4.2.1.17). Catalysed by enoyl-CoA hydratase: 122672775.
* (3S)-3-Hydroxyadipyl-CoA => 3-Oxoadipyl-CoA. (3S)-3-Hydroxyadipyl-CoA + NAD+ <=> 3-Oxoadipyl-CoA + NADH + H+ (R06941, EC 1.1.1.157). Catalysed by 3-hydroxybutyryl-CoA dehydrogenase: 122641006.
* Phenyllactate <=> Phenylpyruvate. Phenyllactate + NAD+ <=> Phenylpyruvate + NADH + H+ (R01370, EC 1.1.1.237). Catalysed by hydroxyphenylpyruvate reductase: 122653576, 122666837, 122667233.
* Phenylpyruvate <=> L-Phenylalanine. L-Phenylalanine + 2-Oxoglutarate <=> Phenylpyruvate + L-Glutamate (R00694, EC 2.6.1.1, 2.6.1.5, 2.6.1.9). Catalysed by aspartate aminotransferase, chloroplastic: 122651837; tyrosine aminotransferase: 122640844, 122651932, 122651933, 122651934, 122651936; histidinol-phosphate aminotransferase: 122661579, 122668734; aspartate aminotransferase, cytoplasmic: 122670872; aspartate aminotransferase, mitochondrial: 122639403, 122649478, 122671942; bifunctional aspartate aminotransferase and glutamate/aspartate-prephenate aminotransferase: 122666669.
* Phenylpyruvate => 2-Hydroxyphenylacetate. Phenylpyruvate + Oxygen <=> 2-Hydroxyphenylacetate + CO2 (R01372, EC 1.13.11.27). Catalysed by 4-hydroxyphenylpyruvate dioxygenase: 122640097.
* Phenylpyruvate <=> 2-Hydroxy-3-phenylpropenoate (R01378, EC 5.3.2.1). Catalysed by phenylpyruvate tautomerase: 122641315.
* 2-Phenylacetamide => Phenylacetic acid. 2-Phenylacetamide + H2O <=> Phenylacetic acid + Ammonia (R02540, EC 3.5.1.4). Catalysed by amidase: 122657455, 122659299, 122662808, 122662809, 122663396, 122665797, 122666226, 122667578, 122667762, 122672530, 122672825, 122672827, 122672828, 122672829, 122672830, 122672831.
* L-Phenylalanine => trans-Cinnamate. L-Phenylalanine <=> trans-Cinnamate + Ammonia (R00697, EC 4.3.1.24). Catalysed by phenylalanine ammonia-lyase: 122646812, 122647453, 122652028, 122664470.
* L-Phenylalanine => Phenethylamine. L-Phenylalanine <=> Phenethylamine + CO2 (R00699, EC 4.1.1.28). Catalysed by aromatic-L-amino-acid/L-tryptophan decarboxylase: 122647191, 122651458, 122669313.
* Phenethylamine <=> Phenylacetaldehyde. Phenethylamine + Oxygen + H2O <=> Phenylacetaldehyde + Ammonia + Hydrogen peroxide (R02613, EC 1.4.3.21). Catalysed by primary-amine oxidase: 122641732, 122655795, 122664151, 122664153, 122671772.
* Phenyllactate <=> Phenylpyruvate. Phenyllactate + NADP+ <=> Phenylpyruvate + NADPH + H+ (R01371, EC 1.1.1.237). Catalysed by hydroxyphenylpyruvate reductase: 122653576, 122666837, 122667233.
